# Streptomycin biosynthesis - Archaeon GW2011_AR20
KEGG pathway arg00521
Organism: Archaeon GW2011_AR20 (Prokaryotes > Archaea > unclassified Archaea)
Projected from a reference pathway through KEGG orthologs, so not all of it need apply to this organism.
Only part of this genome's gene assignments is listed here.
Class: Metabolism > Biosynthesis of other secondary metabolites

Streptomycin is an aminocyclitol-aminoglycoside antibiotic produced by Streptomyces griseus. Streptomycin consists of aminocyclitol (streptidine), 6-deoxyhexose (streptose), and N-methyl-L-glucosamine moieties, which are formed by independent biosynthetic pathways. All of the moieties are derived from D-glucose. The streptidine moiety is synthesized via myo-inositol, which is then oxidized at C-1 and transaminated to give scyllo-inosamine. After phosphorylation, the compound is transamidinated by arginine. The same procedure is repeated at the C-3 position. The streptose moiety is made from D-glucose via a dTDP-glucose pathway. The exact biosynthetic route for the N-methyl-L-glucosamine moiety is unknown, though the biosynthetic gene cluster have been proposed.

## dTDP-L-Rha biosynthesis, Glc-1P => dTDP-L-Rha (module M00793, complete in this genome)
Step 1: D-Glucose 1-phosphate => dTDP-glucose. dTTP + D-Glucose 1-phosphate <=> Diphosphate + dTDP-glucose (R02328, EC 2.7.7.24). Catalysed by glucose-1-phosphate thymidylyltransferase: QT11_C0001G0016, QT11_C0001G0577.
Step 2: dTDP-glucose => dTDP-4-oxo-6-deoxy-D-glucose. dTDP-glucose <=> dTDP-4-oxo-6-deoxy-D-glucose + H2O (R06513, EC 4.2.1.46). Catalysed by dTDP-glucose 4,6-dehydratase: QT11_C0001G0524.
Step 3: dTDP-4-oxo-6-deoxy-D-glucose <=> dTDP-4-dehydro-beta-L-rhamnose (R06514, EC 5.1.3.13). Catalysed by dTDP-4-dehydrorhamnose 3,5-epimerase: QT11_C0001G0578.
Step 4: dTDP-4-dehydro-beta-L-rhamnose => dTDP-L-rhamnose. dTDP-L-rhamnose + NADP+ <=> dTDP-4-dehydro-beta-L-rhamnose + NADPH + H+ (R02777, EC 1.1.1.133). Catalysed by dTDP-4-dehydrorhamnose reductase: QT11_C0001G0529, QT11_C0001G0570.

## Modules complete in this genome
  dTDP-L-Rha biosynthesis, Glc-1P => dTDP-L-Rha (M00793)
